Vesicle trafficking > post-Golgi trafficking > coat protein recruiting > ARF-GTPase
Fragaria vesca, MapMan bin assignment (PLAZA 5.0)

Identifier: 22.3.2.1
Parent bin: Vesicle trafficking > post-Golgi trafficking > coat protein recruiting

Genes assigned to this bin (10):
FvH4_1g16700, FvH4_4g34150, FvH4_6g08050, FvH4_4g21070, FvH4_6g50940, FvH4_1g26580, FvH4_7g33830, FvH4_4g01810, FvH4_2g05330, FvH4_4g08930
